Coenzyme A biosynthesis in Blastococcus xanthinilyticus

Class: Cofactor biosynthesis. Proteins placed by automatic annotation (unreviewed entries).

Sub-pathway: CoA from (R)-pantothenate
Step 1 of 5: pantothenate kinase (EC 2.7.1.33). Genes: coaX (BD833_11364, A0A5S5CSP9), coaA (BD833_103325, A0A5S5D1P4)
  (R)-pantothenate + ATP = (R)-4'-phosphopantothenate + ADP + H(+) [RHEA:16373]
Step 3 of 5: phosphopantothenoylcysteine decarboxylase (EC 4.1.1.36); phosphopantothenate--cysteine ligase (CTP) (EC 6.3.2.5). Genes: coaBC (BD833_112121, A0A5S5CPN3)
  N-[(R)-4-phosphopantothenoyl]-L-cysteine + H(+) = (R)-4'-phosphopantetheine + CO2 [RHEA:16793]
  (R)-4'-phosphopantothenate + L-cysteine + CTP = N-[(R)-4-phosphopantothenoyl]-L-cysteine + CMP + diphosphate + H(+) [RHEA:19397]
Step 4 of 5: pantetheine-phosphate adenylyltransferase (EC 2.7.7.3). Genes: coaD (BD833_111151, A0A5S5CQA0)
  (R)-4'-phosphopantetheine + ATP + H(+) = 3'-dephospho-CoA + diphosphate [RHEA:19801]
Step 5 of 5: dephospho-CoA kinase (EC 2.7.1.24). Genes: coaE (BD833_11253, A0A5S5CSF5)
  3'-dephospho-CoA + ATP = ADP + CoA + H(+) [RHEA:18245]
